# LOC106329470 targets

Organism: Brassica oleracea
Source: PlantRegMap
Method: promoter motif matches that lie in conserved elements or pass the FunTFBS conservation filter

Targets with a functional binding site (FunTFBS) (585):
LOC106296548, LOC106341096, TRNAE-CUC, LOC106313381, LOC106341543, LOC106320372, LOC106336220, LOC106317210, LOC106305424, LOC106344282, LOC106301624, LOC106343002, LOC106311696, LOC106295743, LOC106313458, LOC106299335, LOC106317977, LOC106324742, LOC106312635, LOC106323594, LOC106300465, LOC106336791, LOC106341343, LOC106303875, LOC106313196,
LOC106332233, LOC106312353, LOC106328693, LOC106318285, LOC106299784, LOC106301528, LOC106308619, LOC106303677, LOC106292376, LOC106313740, LOC106329381, LOC106293015, LOC106293105, LOC106335817, LOC106335027, TRNAS-UGA, LOC106325253, LOC106311613, LOC106312453, LOC106317499, LOC106331490, LOC106307302, LOC106333744, LOC106341865, LOC106295218,
LOC106319730, LOC106318189, LOC106312300, LOC106344850, LOC106344150, LOC106316564, LOC106343698, LOC106329483, LOC106292965, LOC106308708, LOC106300384, LOC106309496, LOC106318314, LOC106337272, LOC106304768, LOC106297792, LOC106296425, LOC106305885, LOC106309814, LOC106293846, LOC106343248, LOC106312404, LOC106314765, LOC106315213, LOC106296355,
LOC106343464, LOC106301916, LOC106319663, LOC106295857, LOC106341838, LOC106310245, LOC106311062, LOC106343817, LOC106308143, LOC106293725, LOC106337808, LOC106344407, LOC106305769, LOC106314073, LOC106294789, LOC106305142, LOC106320147, LOC106316205, LOC106322635, LOC106305898, LOC106305866, TRNAG-GCC, LOC106334803, LOC106295510, LOC106327368,
LOC106296761, LOC106338190, LOC106319848, LOC106294774, LOC106328421, TRNAL-CAG, LOC106324358, LOC106326972, LOC106307463, LOC106315977, LOC106308728, LOC106341131, LOC106336404, LOC106304032, LOC106340177, LOC106309466, LOC106302380, LOC106338802, LOC106304266, LOC106295880, LOC106339394, LOC106306951, LOC106335486, LOC106328774, LOC106330298,
LOC106340824, LOC106319046, LOC106294970, LOC106317656, LOC106325851, LOC106344026, LOC106306608, LOC106334898, LOC106330542, LOC106301231, LOC106309307, LOC106298552, LOC106313187, LOC106312923, LOC106303911, LOC106307491, LOC106343686, LOC106325011, LOC106340431, LOC106323738, LOC106322473, LOC106307759, LOC106342648, LOC106304909, LOC106325337,
LOC106324723, LOC106297911, LOC106313809, LOC106299938, LOC106325556, LOC106337790, LOC106309433, LOC106316399, LOC106334189, LOC106321545, LOC106300303, LOC106340298, LOC106326668, LOC106295391, LOC106327335, LOC106342236, LOC106329810, LOC106312637, LOC106311768, LOC106336506, LOC106327328, LOC106334348, LOC106323775, LOC106310024, LOC106297331,
LOC106312579, LOC106311994, LOC106328404, LOC106303210, LOC106318714, LOC106307554, LOC106307993, LOC106315918, LOC106339927, LOC106339967, LOC106328162, LOC106336410, LOC106333182, LOC106301656, LOC106328097, LOC106294441, LOC106339465, LOC106342604, LOC106310090, LOC106312686, LOC106342068, LOC106295123, LOC106313141, LOC106301253, LOC106303222,
LOC106327186, LOC106311840, LOC106300326, LOC106337901, LOC106306808, LOC106329575, LOC106304039, LOC106306371, LOC106310145, LOC106312974, LOC106305195, LOC106335184, LOC106329013, LOC106341850, LOC106307391, LOC106312105, LOC106317213, LOC106304188, LOC106341802, LOC106298053, LOC106312414, LOC106293368, LOC106300185, LOC106336499, LOC106327490,
LOC106296624, LOC106344187, LOC106309244, LOC106317288, LOC106312727, LOC106302232, LOC106341247, LOC106295708, LOC106321020, LOC106300525, LOC106300454, LOC106294966, LOC106301572, LOC106310994, LOC106296831, LOC106332149, LOC106305257, TRNAN-GUU, LOC106315921, LOC106309353, LOC106296682, LOC106292867, LOC106295632, LOC106292647, LOC106295875,
LOC106314256, LOC106337822, LOC106325211, LOC106313114, LOC106292460, LOC106319527, LOC106334138, LOC106304623, LOC106335692, LOC106313962, LOC106331917, LOC106328682, LOC106307635, LOC106303601, LOC106299479, LOC106330475, LOC106315736, LOC106316929, LOC106327946, LOC106293032, LOC106335007, LOC106335825, LOC106301961, LOC106305535, LOC106344278,
LOC106300063, LOC106293941, LOC106293104, LOC106318904, LOC106302011, LOC106304970, LOC106319036, LOC106309825, LOC106302226, LOC106303385, TRNAK-UUU, LOC106336179, LOC106298665, LOC106334300, LOC106297705, LOC106312743, LOC106299116, LOC106307790, LOC106335351, LOC106328460, LOC106301425, LOC106303037, LOC106310538, TRNAS-CGA, LOC106328432,
LOC106292898, LOC106329220, TRNAM-CAU, LOC106338415, LOC106337638, LOC106308110, LOC106297686, LOC106310969, LOC106309214, LOC106343849, LOC106322918, LOC106339921, LOC106307525, LOC106327465, LOC106327341, LOC106342796, LOC106331985, LOC106296399, LOC106298211, LOC106311085, LOC106331083, LOC106327108, LOC106295234, LOC106323060, LOC106295172,
LOC106305192, LOC106342463, LOC106320215, LOC106343848, LOC106330262, LOC106303060, LOC106337375, LOC106330692, LOC106339923, LOC106341565, LOC106310089, LOC106309920, LOC106293522, LOC106299217, LOC106329329, LOC106313064, LOC106304077, LOC106308369, LOC106327169, LOC106339587, LOC106322614, LOC106317730, LOC106332820, LOC106333609, LOC106337353,
LOC106333696, LOC106332254, LOC106295128, LOC106323413, LOC106312123, LOC106317067, LOC106336302, LOC106324333, LOC106331966, LOC106317008, LOC106297892, LOC106329910, LOC106326763, LOC106330568, LOC106325680, LOC106294543, LOC106331487, LOC106320844, TRNAD-GUC, LOC106308015, LOC106342029, TRNAG-CCC, LOC106326509, LOC106319647, LOC106302914,
LOC106330191, LOC106324819, LOC106344021, LOC106326283, LOC106308313, LOC106343642, LOC106334519, LOC106340150, LOC106310573, LOC106319367, LOC106326943, LOC106312959, LOC106336998, LOC106328080, LOC106329240, LOC106311261, LOC106328250, LOC106319608, LOC106335383, LOC106316092, LOC106340542, LOC106343719, LOC106321863, LOC106341861, LOC106319323,
LOC106311250, LOC106327033, LOC106343976, LOC106335608, LOC106341260, LOC106330543, LOC106312927, LOC106317183, LOC106345011, LOC106318429, LOC106320910, LOC106298856, LOC106318962, LOC106320864, LOC106337324, LOC106334841, LOC106337096, LOC106334935, LOC106343617, LOC106296196, LOC106339712, LOC106332173, LOC106339640, LOC106332180, LOC106333282,
LOC106293780, LOC106324880, LOC106303826, LOC106296580, LOC106298356, LOC106339849, LOC106339791, LOC106333959, LOC106315174, LOC106318897, LOC106328530, LOC106340203, LOC106343458, LOC106321272, LOC106334090, TRNAQ-CUG, LOC106331152, LOC106307468, LOC106334014, LOC106316182, LOC106312301, LOC106321234, LOC106303148, LOC106321233, LOC106343252,
LOC106312880, LOC106308988, LOC106331621, LOC106334249, LOC106311481, LOC106304301, LOC106318549, LOC106307696, LOC106315727, LOC106322644, LOC106336913, LOC106322694, LOC106299595, LOC106326908, LOC106300540, LOC106307215, LOC106295374, LOC106323777, LOC106314057, LOC106298194, LOC106295912, LOC106328543, LOC106341252, LOC106297356, LOC106303261,
LOC106293653, LOC106308320, LOC106300338, LOC106298773, LOC106324923, LOC106305915, LOC106319515, LOC106299136, LOC106314599, LOC106343657, LOC106296132, LOC106343666, LOC106336234, LOC106316208, LOC106318681, LOC106292591, LOC106301978, LOC106320214, LOC106327025, LOC106344924, LOC106292754, LOC106312958, LOC106320527, LOC106308896, LOC106305172,
LOC106337674, LOC106317343, LOC106317246, LOC106308325, LOC106315242, LOC106321310, LOC106318191, LOC106311809, LOC106335067, LOC106302098, LOC106324745, LOC106297867, LOC106324257, LOC106299770, LOC106336281, LOC106336720, LOC106333337, LOC106325138, LOC106315600, LOC106329811, LOC106304190, LOC106327631, LOC106293414, LOC106324773, LOC106343087,
LOC106311842, LOC106302118, LOC106307690, LOC106299363, LOC106298286, LOC106293031, LOC106306101, LOC106301914, LOC106330807, LOC106294440, LOC106292822, LOC106320247, LOC106325187, LOC106318867, LOC106309899, LOC106311769, LOC106313742, LOC106298751, LOC106317394, LOC106344828, LOC106298551, LOC106343438, LOC106304186, LOC106304583, LOC106327952,
LOC106328945, LOC106298695, LOC106327015, LOC106337877, LOC106329297, LOC106342745, LOC106318550, LOC106303207, LOC106342616, LOC106299777, LOC106295224, LOC106309311, LOC106320082, LOC106293590, LOC106344980, LOC106343418, LOC106342531, LOC106294637, LOC106328305, LOC106318537, LOC106326938, LOC106301840, LOC106296901, LOC106307095, LOC106312264,
LOC106311926, LOC106338640, LOC106326301, LOC106342091, LOC106330960, LOC106293076, LOC106312817, LOC106326565, LOC106343259, LOC106315803

Targets with a motif in a conserved element (1568):
LOC106292167, LOC106292196, LOC106292235, LOC106292258, LOC106292347, LOC106292433, LOC106292445, LOC106292473, LOC106292510, LOC106292528, LOC106292543, LOC106292564, LOC106292596, LOC106292629, LOC106292645, LOC106292648, LOC106292781, LOC106292791, LOC106292795, LOC106292807, LOC106292819, LOC106292844, LOC106292856, LOC106292858, LOC106292885,
LOC106292964, LOC106292968, LOC106293034, LOC106293046, LOC106293072, LOC106293120, LOC106293158, LOC106293256, LOC106293409, LOC106293411, LOC106293485, LOC106293488, LOC106293584, LOC106293648, LOC106293659, LOC106293696, LOC106293704, LOC106293793, LOC106293810, LOC106293833, LOC106293864, LOC106293891, LOC106293902, LOC106293924, LOC106293938,
LOC106294098, LOC106294180, LOC106294322, LOC106294334, LOC106294352, LOC106294401, LOC106294473, LOC106294514, LOC106294520, LOC106294566, LOC106294587, LOC106294617, LOC106294620, LOC106294657, LOC106294698, LOC106294753, LOC106294765, LOC106294768, LOC106294776, LOC106294787, LOC106294870, LOC106294927, LOC106294928, LOC106294980, LOC106294982,
LOC106295007, LOC106295056, LOC106295072, LOC106295138, LOC106295144, LOC106295147, LOC106295160, LOC106295181, LOC106295195, LOC106295197, LOC106295215, LOC106295262, LOC106295345, LOC106295346, LOC106295356, LOC106295357, LOC106295381, LOC106295382, LOC106295387, LOC106295413, LOC106295441, LOC106295464, LOC106295470, LOC106295493, LOC106295508,
LOC106295513, LOC106295520, LOC106295598, LOC106295671, LOC106295712, LOC106295725, LOC106295763, LOC106295791, LOC106295826, LOC106295861, LOC106295870, LOC106295905, LOC106295907, LOC106295918, LOC106295971, LOC106296069, LOC106296070, LOC106296077, LOC106296102, LOC106296167, LOC106296232, LOC106296268, LOC106296283, LOC106296315, LOC106296318,
LOC106296324, LOC106296344, LOC106296357, LOC106296368, LOC106296412, LOC106296415, LOC106296434, LOC106296443, LOC106296463, LOC106296489, LOC106296494, LOC106296508, LOC106296518, LOC106296528, LOC106296552, LOC106296556, LOC106296562, LOC106296631, LOC106296662, LOC106296663, LOC106296688, LOC106296691, LOC106296729, LOC106296775, LOC106296843,
LOC106296856, LOC106296881, LOC106296908, LOC106296911, LOC106296930, LOC106296934, LOC106296961, LOC106296972, LOC106297003, LOC106297010, LOC106297012, LOC106297036, LOC106297333, LOC106297411, LOC106297545, LOC106297660, LOC106297682, LOC106297702, LOC106297717, LOC106297753, LOC106297766, LOC106297767, LOC106297780, LOC106297785, LOC106297898,
LOC106297903, LOC106297928, LOC106298099, LOC106298151, LOC106298178, LOC106298204, LOC106298206, LOC106298228, LOC106298274, LOC106298298, LOC106298359, LOC106298372, LOC106298407, LOC106298459, LOC106298469, LOC106298477, LOC106298530, LOC106298537, LOC106298553, LOC106298566, LOC106298573, LOC106298585, LOC106298587, LOC106298644, LOC106298645,
LOC106298674, LOC106298730, LOC106298841, LOC106298855, LOC106298877, LOC106298955, LOC106298967, LOC106299001, LOC106299042, LOC106299049, LOC106299164, LOC106299267, LOC106299329, LOC106299506, LOC106299530, LOC106299577, LOC106299643, LOC106299666, LOC106299755, LOC106299758, LOC106299811, LOC106299821, LOC106299848, LOC106299884, LOC106299887,
LOC106299905, LOC106299916, LOC106299917, LOC106299952, LOC106299997, LOC106300015, LOC106300023, LOC106300029, LOC106300037, LOC106300080, LOC106300094, LOC106300096, LOC106300117, LOC106300121, LOC106300150, LOC106300164, LOC106300179, LOC106300216, LOC106300217, LOC106300230, LOC106300239, LOC106300241, LOC106300277, LOC106300320, LOC106300361,
LOC106300362, LOC106300448, LOC106300453, LOC106300455, LOC106300497, LOC106300506, LOC106300507, LOC106300544, LOC106300580, LOC106300586, LOC106300593, LOC106300609, LOC106300709, LOC106300724, LOC106300739, LOC106300740, LOC106300796, LOC106300858, LOC106300942, LOC106300953, LOC106300979, LOC106301143, LOC106301149, LOC106301161, LOC106301166,
LOC106301241, LOC106301281, LOC106301334, LOC106301342, LOC106301344, LOC106301349, LOC106301418, LOC106301458, LOC106301467, LOC106301508, LOC106301565, LOC106301609, LOC106301613, LOC106301619, LOC106301711, LOC106301743, LOC106301771, LOC106301790, LOC106301876, LOC106301903, LOC106301971, LOC106301975, LOC106301991, LOC106302016, LOC106302029,
LOC106302055, LOC106302084, LOC106302101, LOC106302107, LOC106302317, LOC106302318, LOC106302447, LOC106302488, LOC106302538, LOC106302727, LOC106302748, LOC106302871, LOC106302878, LOC106303058, LOC106303093, LOC106303258, LOC106303268, LOC106303273, LOC106303279, LOC106303302, LOC106303325, LOC106303344, LOC106303423, LOC106303473, LOC106303492,
LOC106303506, LOC106303556, LOC106303565, LOC106303637, LOC106303680, LOC106303705, LOC106303730, LOC106303754, LOC106303779, LOC106303783, LOC106303845, LOC106303862, LOC106303863, LOC106303921, LOC106303976, LOC106303995, LOC106304035, LOC106304060, LOC106304079, LOC106304114, LOC106304151, LOC106304220, LOC106304231, LOC106304611, LOC106304641,
LOC106304708, LOC106304824, LOC106304854, LOC106304861, LOC106304924, LOC106304932, LOC106304943, LOC106304957, LOC106304961, LOC106305030, LOC106305152, LOC106305156, LOC106305232, LOC106305329, LOC106305341, LOC106305385, LOC106305397, LOC106305575, LOC106305624, LOC106305626, LOC106305641, LOC106305643, LOC106305706, LOC106305771, LOC106305786,
LOC106305790, LOC106305798, LOC106305874, LOC106305901, LOC106305902, LOC106305912, LOC106305930, LOC106306013, LOC106306027, LOC106306050, LOC106306064, LOC106306069, LOC106306114, LOC106306149, LOC106306170, LOC106306208, LOC106306213, LOC106306215, LOC106306216, LOC106306217, LOC106306293, LOC106306321, LOC106306358, LOC106306364, LOC106306389,
LOC106306455, LOC106306458, LOC106306466, LOC106306485, LOC106306588, LOC106306590, LOC106306595, LOC106306605, LOC106306626, LOC106306629, LOC106306661, LOC106306713, LOC106306728, LOC106306730, LOC106306759, LOC106306785, LOC106306804, LOC106306854, LOC106306867, LOC106306953, LOC106306955, LOC106306975, LOC106306978, LOC106306993, LOC106307005,
LOC106307016, LOC106307035, LOC106307090, LOC106307129, LOC106307165, LOC106307166, LOC106307177, LOC106307191, LOC106307218, LOC106307222, LOC106307410, LOC106307433, LOC106307505, LOC106307523, LOC106307592, LOC106307604, LOC106307612, LOC106307619, LOC106307643, LOC106307653, LOC106307686, LOC106307714, LOC106307721, LOC106307731, LOC106307751,
LOC106307756, LOC106307847, LOC106307865, LOC106307871, LOC106307883, LOC106307907, LOC106307948, LOC106307957, LOC106307995, LOC106308011, LOC106308077, LOC106308082, LOC106308083, LOC106308108, LOC106308122, LOC106308247, LOC106308346, LOC106308348, LOC106308378, LOC106308417, LOC106308420, LOC106308423, LOC106308424, LOC106308427, LOC106308436,
LOC106308469, LOC106308513, LOC106308548, LOC106308572, LOC106308618, LOC106308701, LOC106308742, LOC106308753, LOC106308767, LOC106308777, LOC106308811, LOC106308818, LOC106308911, LOC106309071, LOC106309120, LOC106309179, LOC106309187, LOC106309237, LOC106309284, LOC106309416, LOC106309534, LOC106309544, LOC106309546, LOC106309562, LOC106309603,
LOC106309627, LOC106309635, LOC106309639, LOC106309659, LOC106309667, LOC106309669, LOC106309671, LOC106309734, LOC106309756, LOC106309767, LOC106309783, LOC106309792, LOC106309809, LOC106309852, LOC106309856, LOC106309879, LOC106309936, LOC106309939, LOC106309992, LOC106310003, LOC106310059, LOC106310063, LOC106310066, LOC106310068, LOC106310071,
LOC106310074, LOC106310109, LOC106310126, LOC106310169, LOC106310185, LOC106310191, LOC106310350, LOC106310364, LOC106310384, LOC106310439, LOC106310523, LOC106310546, LOC106310558, LOC106310592, LOC106310652, LOC106310705, LOC106310776, LOC106310782, LOC106310790, LOC106310838, LOC106310840, LOC106310856, LOC106310869, LOC106310939, LOC106311006,
LOC106311188, LOC106311217, LOC106311244, LOC106311286, LOC106311356, LOC106311364, LOC106311378, LOC106311412, LOC106311465, LOC106311473, LOC106311500, LOC106311547, LOC106311565, LOC106311567, LOC106311606, LOC106311654, LOC106311656, LOC106311691, LOC106311692, LOC106311702, LOC106311715, LOC106311723, LOC106311741, LOC106311764, LOC106311794,
LOC106311880, LOC106311906, LOC106311933, LOC106311936, LOC106311938, LOC106311974, LOC106311992, LOC106311993, LOC106312037, LOC106312083, LOC106312110, LOC106312130, LOC106312136, LOC106312137, LOC106312152, LOC106312191, LOC106312201, LOC106312228, LOC106312249, LOC106312261, LOC106312262, LOC106312263, LOC106312292, LOC106312325, LOC106312357,
LOC106312372, LOC106312377, LOC106312378, LOC106312413, LOC106312423, LOC106312455, LOC106312460, LOC106312465, LOC106312511, LOC106312543, LOC106312581, LOC106312612, LOC106312615, LOC106312655, LOC106312656, LOC106312657, LOC106312702, LOC106312705, LOC106312721, LOC106312769, LOC106312809, LOC106312888, LOC106312931, LOC106312971, LOC106313008,
LOC106313022, LOC106313071, LOC106313083, LOC106313108, LOC106313118, LOC106313147, LOC106313162, LOC106313165, LOC106313168, LOC106313188, LOC106313229, LOC106313258, LOC106313264, LOC106313267, LOC106313297, LOC106313307, LOC106313324, LOC106313385, LOC106313392, LOC106313412, LOC106313420, LOC106313424, LOC106313426, LOC106313521, LOC106313538,
LOC106313547, LOC106313575, LOC106313601, LOC106313610, LOC106313664, LOC106313669, LOC106313673, LOC106313680, LOC106313700, LOC106313756, LOC106313842, LOC106313887, LOC106313960, LOC106313971, LOC106313975, LOC106314012, LOC106314015, LOC106314043, LOC106314217, LOC106314289, LOC106314338, LOC106314791, LOC106314917, LOC106314937, LOC106314967,
LOC106315029, LOC106315238, LOC106315302, LOC106315307, LOC106315384, LOC106315406, LOC106315410, LOC106315442, LOC106315476, LOC106315502, LOC106315507, LOC106315547, LOC106315548, LOC106315569, LOC106315585, LOC106315608, LOC106315633, LOC106315663, LOC106315713, LOC106315717, LOC106315744, LOC106315748, LOC106315756, LOC106315768, LOC106315798,
LOC106315812, LOC106315813, LOC106315821, LOC106315843, LOC106315848, LOC106315859, LOC106315868, LOC106315869, LOC106315926, LOC106315946, LOC106316078, LOC106316090, LOC106316094, LOC106316115, LOC106316155, LOC106316221, LOC106316340, LOC106316344, LOC106316398, LOC106316429, LOC106316433, LOC106316452, LOC106316523, LOC106316594, LOC106316661,
LOC106316723, LOC106316756, LOC106316786, LOC106316800, LOC106316815, LOC106316825, LOC106316853, LOC106316856, LOC106316906, LOC106316966, LOC106317054, LOC106317063, LOC106317125, LOC106317231, LOC106317301, LOC106317325, LOC106317381, LOC106317388, LOC106317404, LOC106317408, LOC106317449, LOC106317520, LOC106317591, LOC106317624, LOC106317633,
LOC106317636, LOC106317655, LOC106317722, LOC106317724, LOC106317731, LOC106317735, LOC106317743, LOC106317763, LOC106317773, LOC106317805, LOC106317808, LOC106317818, LOC106317828, LOC106317834, LOC106317838, LOC106317870, LOC106317895, LOC106317925, LOC106317926, LOC106317974, LOC106318001, LOC106318013, LOC106318016, LOC106318035, LOC106318036,
LOC106318045, LOC106318049, LOC106318062, LOC106318065, LOC106318072, LOC106318089, LOC106318097, LOC106318100, LOC106318104, LOC106318107, LOC106318108, LOC106318117, LOC106318124, LOC106318125, LOC106318144, LOC106318158, LOC106318175, LOC106318214, LOC106318215, LOC106318225, LOC106318231, LOC106318239, LOC106318240, LOC106318245, LOC106318250,
LOC106318264, LOC106318301, LOC106318308, LOC106318313, LOC106318334, LOC106318339, LOC106318349, LOC106318361, LOC106318362, LOC106318405, LOC106318418, LOC106318422, LOC106318477, LOC106318478, LOC106318521, LOC106318525, LOC106318547, LOC106318558, LOC106318559, LOC106318567, LOC106318592, LOC106318631, LOC106318648, LOC106318650, LOC106318662,
LOC106318711, LOC106318739, LOC106318746, LOC106318748, LOC106318762, LOC106318777, LOC106318805, LOC106318819, LOC106318865, LOC106318894, LOC106318932, LOC106318952, LOC106318953, LOC106318954, LOC106318965, LOC106318986, LOC106318994, LOC106318999, LOC106319001, LOC106319003, LOC106319024, LOC106319030, LOC106319038, LOC106319071, LOC106319093,
LOC106319135, LOC106319156, LOC106319196, LOC106319198, LOC106319205, LOC106319210, LOC106319212, LOC106319226, LOC106319229, LOC106319243, LOC106319248, LOC106319261, LOC106319266, LOC106319281, LOC106319282, LOC106319291, LOC106319298, LOC106319300, LOC106319311, LOC106319312, LOC106319316, LOC106319319, LOC106319326, LOC106319333, LOC106319357,
LOC106319385, LOC106319400, LOC106319426, LOC106319443, LOC106319448, LOC106319467, LOC106319478, LOC106319494, LOC106319513, LOC106319517, LOC106319554, LOC106319573, LOC106319575, LOC106319598, LOC106319691, LOC106319707, LOC106319764, LOC106319777, LOC106319781, LOC106319782, LOC106319877, LOC106319923, LOC106319928, LOC106320021, LOC106320090,
LOC106320108, LOC106320183, LOC106320190, LOC106320288, LOC106320311, LOC106320339, LOC106320353, LOC106320402, LOC106320422, LOC106320481, LOC106320483, LOC106320488, LOC106320560, LOC106320587, LOC106320588, LOC106320599, LOC106320686, LOC106320716, LOC106320722, LOC106320796, LOC106320960, LOC106320980, LOC106321206, LOC106321220, LOC106321516,
LOC106321729, LOC106321931, LOC106322088, LOC106322442, LOC106322447, LOC106322454, LOC106322536, LOC106322596, LOC106322622, LOC106322624, LOC106322634, LOC106322685, LOC106322712, LOC106322746, LOC106322756, LOC106322778, LOC106322785, LOC106322796, LOC106322862, LOC106322971, LOC106323056, LOC106323074, LOC106323094, LOC106323122, LOC106323138,
LOC106323174, LOC106323199, LOC106323235, LOC106323237, LOC106323259, LOC106323271, LOC106323294, LOC106323400, LOC106323441, LOC106323631, LOC106323692, LOC106323698, LOC106323727, LOC106323755, LOC106323778, LOC106323816, LOC106323870, LOC106323975, LOC106324136, LOC106324174, LOC106324226, LOC106324347, LOC106324525, LOC106324581, LOC106324623,
LOC106324655, LOC106324675, LOC106324688, LOC106324694, LOC106324695, LOC106324703, LOC106324711, LOC106324746, LOC106324830, LOC106324839, LOC106324919, LOC106324933, LOC106325019, LOC106325051, LOC106325112, LOC106325137, LOC106325197, LOC106325255, LOC106325380, LOC106325408, LOC106325530, LOC106325545, LOC106325572, LOC106325591, LOC106325645,
LOC106325662, LOC106325691, LOC106325793, LOC106325796, LOC106325836, LOC106325859, LOC106325907, LOC106325927, LOC106325963, LOC106325971, LOC106326064, LOC106326092, LOC106326149, LOC106326203, LOC106326233, LOC106326327, LOC106326344, LOC106326369, LOC106326376, LOC106326442, LOC106326469, LOC106326470, LOC106326480, LOC106326494, LOC106326578,
LOC106326640, LOC106326714, LOC106326716, LOC106326718, LOC106326736, LOC106326766, LOC106326767, LOC106326768, LOC106326797, LOC106326815, LOC106326880, LOC106326907, LOC106326932, LOC106326962, LOC106326976, LOC106326990, LOC106327005, LOC106327049, LOC106327098, LOC106327119, LOC106327177, LOC106327185, LOC106327213, LOC106327222, LOC106327229,
LOC106327254, LOC106327270, LOC106327291, LOC106327295, LOC106327329, LOC106327330, LOC106327350, LOC106327352, LOC106327377, LOC106327459, LOC106327494, LOC106327521, LOC106327524, LOC106327564, LOC106327618, LOC106327658, LOC106327660, LOC106327684, LOC106327745, LOC106327761, LOC106327779, LOC106327797, LOC106327820, LOC106327874, LOC106327932,
LOC106327951, LOC106327963, LOC106327995, LOC106328010, LOC106328011, LOC106328020, LOC106328026, LOC106328050, LOC106328104, LOC106328178, LOC106328179, LOC106328232, LOC106328283, LOC106328296, LOC106328309, LOC106328380, LOC106328406, LOC106328437, LOC106328438, LOC106328492, LOC106328600, LOC106328734, LOC106328755, LOC106328758, LOC106328759,
LOC106328811, LOC106328825, LOC106328859, LOC106328868, LOC106328886, LOC106328963, LOC106328986, LOC106329000, LOC106329007, LOC106329019, LOC106329157, LOC106329207, LOC106329210, LOC106329315, LOC106329325, LOC106329335, LOC106329360, LOC106329365, LOC106329367, LOC106329448, LOC106329473, LOC106329482, LOC106329528, LOC106329535, LOC106329551,
LOC106329615, LOC106329715, LOC106329787, LOC106329853, LOC106329858, LOC106329913, LOC106329934, LOC106329991, LOC106330047, LOC106330058, LOC106330093, LOC106330169, LOC106330217, LOC106330221, LOC106330267, LOC106330290, LOC106330452, LOC106330557, LOC106330770, LOC106330788, LOC106330795, LOC106330855, LOC106330868, LOC106330924, LOC106330946,
LOC106331029, LOC106331120, LOC106331129, LOC106331237, LOC106331259, LOC106331264, LOC106331276, LOC106331279, LOC106331345, LOC106331370, LOC106331388, LOC106331434, LOC106331449, LOC106331481, LOC106331491, LOC106331492, LOC106331503, LOC106331506, LOC106331508, LOC106331547, LOC106331556, LOC106331569, LOC106331579, LOC106331595, LOC106331610,
LOC106331629, LOC106331667, LOC106331675, LOC106331686, LOC106331691, LOC106331699, LOC106331709, LOC106331715, LOC106331738, LOC106331745, LOC106331763, LOC106331769, LOC106331789, LOC106331833, LOC106331983, LOC106331987, LOC106332011, LOC106332030, LOC106332091, LOC106332107, LOC106332146, LOC106332194, LOC106332200, LOC106332206, LOC106332232,
LOC106332236, LOC106332285, LOC106332409, LOC106332427, LOC106332429, LOC106332433, LOC106332497, LOC106332560, LOC106332590, LOC106332632, LOC106332711, LOC106332724, LOC106332752, LOC106332755, LOC106332776, LOC106332812, LOC106332834, LOC106332847, LOC106332852, LOC106332987, LOC106332990, LOC106333057, LOC106333132, LOC106333149, LOC106333157,
LOC106333167, LOC106333177, LOC106333180, LOC106333213, LOC106333247, LOC106333358, LOC106333359, LOC106333454, LOC106333517, LOC106333658, LOC106333670, LOC106333730, LOC106333809, LOC106333835, LOC106333870, LOC106333884, LOC106333933, LOC106333939, LOC106333941, LOC106333984, LOC106333991, LOC106334091, LOC106334100, LOC106334174, LOC106334268,
LOC106334304, LOC106334379, LOC106334430, LOC106334445, LOC106334452, LOC106334453, LOC106334458, LOC106334460, LOC106334476, LOC106334484, LOC106334489, LOC106334491, LOC106334516, LOC106334529, LOC106334536, LOC106334540, LOC106334557, LOC106334578, LOC106334597, LOC106334624, LOC106334647, LOC106334655, LOC106334662, LOC106334669, LOC106334686,
LOC106334721, LOC106334756, LOC106334781, LOC106334784, LOC106334846, LOC106334850, LOC106334910, LOC106334965, LOC106334989, LOC106335033, LOC106335036, LOC106335046, LOC106335060, LOC106335064, LOC106335071, LOC106335080, LOC106335083, LOC106335087, LOC106335090, LOC106335114, LOC106335150, LOC106335163, LOC106335165, LOC106335247, LOC106335297,
LOC106335304, LOC106335309, LOC106335331, LOC106335334, LOC106335365, LOC106335403, LOC106335470, LOC106335533, LOC106335569, LOC106335625, LOC106335629, LOC106335653, LOC106335671, LOC106335695, LOC106335726, LOC106335760, LOC106335787, LOC106335860, LOC106335960, LOC106336010, LOC106336011, LOC106336016, LOC106336023, LOC106336048, LOC106336055,
LOC106336070, LOC106336110, LOC106336129, LOC106336149, LOC106336171, LOC106336172, LOC106336175, LOC106336223, LOC106336272, LOC106336277, LOC106336315, LOC106336338, LOC106336395, LOC106336424, LOC106336459, LOC106336478, LOC106336484, LOC106336504, LOC106336513, LOC106336566, LOC106336606, LOC106336610, LOC106336655, LOC106336656, LOC106336686,
LOC106336776, LOC106336777, LOC106336865, LOC106336911, LOC106336919, LOC106337008, LOC106337054, LOC106337067, LOC106337097, LOC106337102, LOC106337111, LOC106337155, LOC106337179, LOC106337192, LOC106337236, LOC106337253, LOC106337298, LOC106337302, LOC106337354, LOC106337409, LOC106337416, LOC106337447, LOC106337475, LOC106337478, LOC106337511,
LOC106337527, LOC106337613, LOC106337634, LOC106337678, LOC106337680, LOC106337691, LOC106337720, LOC106337884, LOC106337897, LOC106337966, LOC106337979, LOC106338170, LOC106338353, LOC106338539, LOC106338582, LOC106338597, LOC106338632, LOC106338641, LOC106338644, LOC106338670, LOC106338746, LOC106338768, LOC106338899, LOC106338900, LOC106338915,
LOC106338976, LOC106339026, LOC106339066, LOC106339120, LOC106339162, LOC106339176, LOC106339196, LOC106339283, LOC106339284, LOC106339337, LOC106339364, LOC106339365, LOC106339373, LOC106339392, LOC106339406, LOC106339408, LOC106339418, LOC106339437, LOC106339448, LOC106339474, LOC106339520, LOC106339544, LOC106339744, LOC106339793, LOC106339810,
LOC106339850, LOC106339979, LOC106340063, LOC106340068, LOC106340078, LOC106340080, LOC106340175, LOC106340301, LOC106340323, LOC106340543, LOC106340936, LOC106340962, LOC106341079, LOC106341093, LOC106341116, LOC106341152, LOC106341180, LOC106341201, LOC106341287, LOC106341369, LOC106341451, LOC106341490, LOC106341572, LOC106341691, LOC106341708,
LOC106341713, LOC106341723, LOC106341740, LOC106341769, LOC106341773, LOC106341874, LOC106341894, LOC106341898, LOC106341904, LOC106341915, LOC106341925, LOC106341945, LOC106341960, LOC106341975, LOC106341994, LOC106342005, LOC106342015, LOC106342016, LOC106342043, LOC106342105, LOC106342132, LOC106342190, LOC106342255, LOC106342359, LOC106342401,
LOC106342407, LOC106342412, LOC106342413, LOC106342488, LOC106342494, LOC106342524, LOC106342546, LOC106342594, LOC106342595, LOC106342603, LOC106342609, LOC106342637, LOC106342691, LOC106342697, LOC106342731, LOC106342824, LOC106342892, LOC106343086, LOC106343136, LOC106343147, LOC106343164, LOC106343166, LOC106343254, LOC106343308, LOC106343334,
LOC106343341, LOC106343397, LOC106343420, LOC106343463, LOC106343477, LOC106343485, LOC106343487, LOC106343509, LOC106343515, LOC106343580, LOC106343588, LOC106343596, LOC106343602, LOC106343637, LOC106343695, LOC106343707, LOC106343715, LOC106343725, LOC106343837, LOC106343897, LOC106343915, LOC106343961, LOC106343982, LOC106343991, LOC106344008,
LOC106344015, LOC106344019, LOC106344044, LOC106344272, LOC106344333, LOC106344353, LOC106344393, LOC106344456, LOC106344562, LOC106344568, LOC106344570, LOC106344572, LOC106344592, LOC106344642, LOC106344654, LOC106344878, LOC106344884, LOC106344928, LOC106344997, LOC106344998, LOC106345008, LOC106345082, LOC106345101, orf116, TRNAA-AGC,
TRNAA-UGC, TRNAE-UUC, TRNAF-GAA, TRNAH-GUG, TRNAI-AAU, TRNAL-AAG, TRNAP-AGG, TRNAP-UGG, TRNAR-ACG, TRNAR-CCU, TRNAS-AGA, TRNAS-GCU, TRNAT-AGU, TRNAT-CGU, TRNAT-UGU, TRNAV-AAC, TRNAV-CAC, TRNAW-CCA

Product: ethylene-responsive transcription factor 11-like
